Glycine, serine and threonine metabolism - Halobacterium salinarum NRC-1
KEGG pathway hal00260
Organism: Halobacterium salinarum NRC-1 (Prokaryotes > Archaea > Methanobacteriota > Halobacterium)
Projected from a reference pathway through KEGG orthologs, so not all of it need apply to this organism.
Class: Metabolism > Amino acid metabolism

## Threonine biosynthesis, aspartate => homoserine => threonine (module M00018, complete in this genome)
1) L-Aspartate => 4-Phospho-L-aspartate. ATP + L-Aspartate <=> ADP + 4-Phospho-L-aspartate (R00480, EC 2.7.2.4). Catalysed by aspartate kinase: lysC (VNG_2374G).
2) 4-Phospho-L-aspartate => L-Aspartate 4-semialdehyde. L-Aspartate 4-semialdehyde + Orthophosphate + NADP+ <=> 4-Phospho-L-aspartate + NADPH + H+ (R02291, EC 1.2.1.11). Catalysed by aspartate-semialdehyde dehydrogenase: asd (VNG_1435G).
3) L-Aspartate 4-semialdehyde <=> L-Homoserine. L-Homoserine + NAD+ <=> L-Aspartate 4-semialdehyde + NADH + H+ (R01773, EC 1.1.1.3). Catalysed by homoserine dehydrogenase: hom (VNG_2650G). Alternatively: L-Homoserine + NADP+ <=> L-Aspartate 4-semialdehyde + NADPH + H+ (R01775, EC 1.1.1.3). Catalysed by homoserine dehydrogenase: hom.
4) L-Homoserine => O-Phospho-L-homoserine. ATP + L-Homoserine <=> ADP + O-Phospho-L-homoserine (R01771, EC 2.7.1.39). Catalysed by homoserine kinase: thrB (VNG_1797G).
5) O-Phospho-L-homoserine => L-Threonine. O-Phospho-L-homoserine + H2O <=> L-Threonine + Orthophosphate (R01466, EC 4.2.3.1). Catalysed by threonine synthase: thrC2 (VNG_0541G), thrC3 (VNG_2108G), thrC1 (VNG_2430G).

## Glycine cleavage system (module M00621, complete in this genome)
1) Glycine + Lipoylprotein <=> [Protein]-S8-aminomethyldihydrolipoyllysine + CO2 (R03425, EC 1.4.4.2). Catalysed by glycine cleavage system P protein (glycine dehydrogenase) subunit 1: gcvP1 (VNG_1603G); glycine cleavage system P protein (glycine dehydrogenase) subunit 2: gcvP2 (VNG_1601G).
2) [Protein]-S8-aminomethyldihydrolipoyllysine + Tetrahydrofolate <=> Dihydrolipoylprotein + 5,10-Methylenetetrahydrofolate + Ammonia (R04125, EC 2.1.2.10). Catalysed by glycine cleavage system T protein (aminomethyltransferase): gcvT1 (VNG_1606G), gcvT2 (VNG_2640G).
3) Dihydrolipoylprotein => Lipoylprotein. Dihydrolipoylprotein + NAD+ <=> Lipoylprotein + NADH + H+ (R03815, EC 1.8.1.4). Catalysed by dihydrolipoyl dehydrogenase: lpdA (VNG_2220G).
4) From the substrate of step 2: Glycine + Tetrahydrofolate => Ammonia + 5,10-Methylenetetrahydrofolate. Glycine + Tetrahydrofolate + NAD+ <=> 5,10-Methylenetetrahydrofolate + Ammonia + CO2 + NADH + H+ (R01221, EC 1.4.1.27). Catalysed by glycine cleavage system P protein (glycine dehydrogenase) subunit 1: gcvP1; glycine cleavage system P protein (glycine dehydrogenase) subunit 2: gcvP2; dihydrolipoyl dehydrogenase: lpdA; glycine cleavage system T protein (aminomethyltransferase): gcvT1, gcvT2; glycine cleavage system H protein: gdcH (VNG_1605G).

## Serine biosynthesis, glycerate-3P => serine (module M00020, partly present)
1) 3-Phospho-D-glycerate <=> 3-Phosphonooxypyruvate. 3-Phospho-D-glycerate + NAD+ <=> 3-Phosphonooxypyruvate + NADH + H+ (R01513, EC 1.1.1.95). Catalysed by D-3-phosphoglycerate dehydrogenase / 2-oxoglutarate reductase: serA1 (VNG_2424G).
2) 3-Phosphonooxypyruvate <=> O-Phospho-L-serine. Reaction R04173. No gene is listed for this step.
3) O-Phospho-L-serine => L-Serine. O-Phospho-L-serine + H2O <=> L-Serine + Orthophosphate (R00582, EC 3.1.3.3). Catalysed by phosphoserine phosphatase: serB (VNG_2423G).

## Further reactions
L-Aspartate 4-semialdehyde => L-2,4-Diaminobutanoate. L-Glutamate + L-Aspartate 4-semialdehyde <=> 2-Oxoglutarate + L-2,4-Diaminobutanoate (R06977, EC 2.6.1.76). Catalysed by diaminobutyrate-2-oxoglutarate transaminase: gabT (VNG_6210G).
Glycine <=> L-Serine. 5,10-Methylenetetrahydrofolate + Glycine + H2O <=> Tetrahydrofolate + L-Serine (R00945, EC 2.1.2.1). Catalysed by glycine hydroxymethyltransferase: glyA (VNG_1414G).
L-Serine => Pyruvate. L-Serine <=> Pyruvate + Ammonia (R00220, EC 4.3.1.19). Catalysed by threonine dehydratase: iluA (VNG_2100G).
L-Cystathionine <=> L-Cysteine. L-Cystathionine + H2O <=> L-Cysteine + Ammonia + 2-Oxobutanoate (R01001, EC 4.4.1.1). Catalysed by cystathionine gamma-lyase: cgs (VNG_0796G).
L-2,4-Diaminobutanoate => 1,3-Diaminopropane. L-2,4-Diaminobutanoate <=> 1,3-Diaminopropane + CO2 (R07650, EC 4.1.1.86). Catalysed by L-2,4-diaminobutyrate decarboxylase: bdb (VNG_6211G).
L-Threonine <=> Glycine. L-Threonine <=> Glycine + Acetaldehyde (R00751, EC 4.1.2.48). Catalysed by threonine aldolase: lta (VNG_2447G).
Glycine <=> L-Allothreonine. L-Allothreonine <=> Glycine + Acetaldehyde (R06171, EC 4.1.2.48). Catalysed by threonine aldolase: lta.
L-Threonine => 2-Oxobutanoate. L-Threonine <=> 2-Oxobutanoate + Ammonia (R00996, EC 4.3.1.19). Catalysed by threonine dehydratase: iluA.
L-Serine => L-Tryptophan. L-Serine + Indoleglycerol phosphate <=> L-Tryptophan + D-Glyceraldehyde 3-phosphate + H2O (R02722, EC 4.2.1.20). Catalysed by tryptophan synthase alpha chain: trpA (VNG_0308G); tryptophan synthase beta chain: trpB (VNG_0307G).
2-Phospho-D-glycerate <=> 3-Phospho-D-glycerate (R01518, EC 5.4.2.12). Catalysed by 2,3-bisphosphoglycerate-independent phosphoglycerate mutase: gpm (VNG_1887G).

## Modules complete in this genome
Threonine biosynthesis, aspartate => homoserine => threonine (M00018)
Glycine cleavage system (M00621)
